Organism: Avibacterium avium. Proteins placed by automatic annotation (unreviewed entries).

Sub-pathway: XMP from IMP
Step 1 of 1: IMP dehydrogenase (EC 1.1.1.205). Genes: guaB (NCTC11297_00983, A0A379ARE9)
  IMP + NAD(+) + H2O = XMP + NADH + H(+) [RHEA:11708]

Pathway: XMP biosynthesis via de novo pathway (purine metabolism) in Avibacterium avium.
